ATP-dependent chromatin remodeling - Lolium perenne (perennial ryegrass)
KEGG pathway lper03082
Organism: Lolium perenne (perennial ryegrass) (Eukaryotes > Plants > Monocots > Grass family)
Projected from a reference pathway through KEGG orthologs, so not all of it need apply to this organism.
Class: Genetic Information Processing > Chromosome

## Genes
  127303066: DNA polymerase II subunit B4-like [K02326; EC 2.7.7.7]
  127293242: ruvB-like protein 1 [K04499; EC 5.6.2.4]
  127344651: ruvB-like protein 1 [K04499; EC 5.6.2.4]
  127305275: ubiquitin carboxyl-terminal hydrolase 2 [K05610; EC 3.4.19.12]
  127308090: ubiquitin carboxyl-terminal hydrolase 2-like [K05610; EC 3.4.19.12]
  127342813: ubiquitin carboxyl-terminal hydrolase 2-like [K05610; EC 3.4.19.12]
  127307726: histone deacetylase 1-like [K06067; EC 3.5.1.98]
  127313311: histone deacetylase 1 isoform X1 [K06067; EC 3.5.1.98]
  127334328: histone deacetylase 6-like [K06067; EC 3.5.1.98]
  127334699: histone deacetylase 9 [K06067; EC 3.5.1.98]
  127331877: transformation/transcription domain-associated protein [K08874]
  127304336: histone-binding protein MSI1 [K10752]
  127295951: probable histone H2A.5 [K11251]
  127299429: probable histone H2AXb [K11251]
  127305381: probable histone H2A variant 2 [K11251]
  127300560: enhancer of polycomb-like protein [K11322]
  127324630: DNA methyltransferase 1-associated protein 1 [K11324]
  127306356: uncharacterized protein LOC127306356 [K11338; EC 5.6.2.3]
  127332891: uncharacterized protein LOC127332891 [K11338; EC 5.6.2.3]
  127331055: mortality factor 4-like protein 1 [K11339]
  127311396: YEATS domain-containing protein 4 [K11341]
  127306497: chromatin modification-related protein EAF6 [K11344]
  127308857: SWI/SNF-related matrix-associated actin-dependent regulator of chromatin subfamily A member 2/4 [K11647; EC 5.6.2.-]
  127346872: SWI/SNF-related matrix-associated actin-dependent regulator of chromatin subfamily B member 1 [K11648]
  127293110: SWI/SNF complex subunit SWI3D [K11649]
  127335270: SWI/SNF complex subunit SWI3A homolog [K11649]
  127334345: SWI/SNF-related matrix-associated actin-dependent regulator of chromatin subfamily D [K11650]
  127312923: helicase SRCAP/SWR1 [K11661; EC 5.6.2.-]
  127300106: zinc finger HIT domain-containing protein 1 [K11663]
  127313594: vacuolar protein sorting-associated protein 72 [K11664]
  127332132: chromatin-remodeling ATPase INO80 [K11665; EC 5.6.2.-]
  127343742: nuclear factor related to kappa-B-binding protein [K11671]
  127340651: actin-related protein 5 [K11672]
  127330930: actin-related protein 8 [K11673]
  127297206: uncharacterized protein isoform X1 [K22184]
  127333348: uncharacterized protein [K22184]
